One subsystem of 1206729.4 (emmamglass/ProbioticsAndWomensHealth), a genome-scale metabolic model of Nocardia exalbida NBRC 100660: 5 reactions and 7 genes.
The model file names no subsystems; reactions are grouped by the subsystem or pathway that their identifiers have in BiGG, VMH, KEGG or MetaCyc, so a group may be only a fragment of its pathway.
Identifiers like msao:MYCSP_12695 are KEGG genes, often of other species, which seem to stand in for this genome's matching genes.

1. R09259
   3,5,7,9,11,13,15-Heptaoxo-hexadecanoyl-[acp] <=> 7,9,12-Octaketide intermediate 1  (cytosol)
   Genes: msao:MYCSP_12695 or ag:AAG30201 or msao:MYCSP_12690 or msal:DSM43276_02543

2. R09262, EC 1.1.1.-
   NADPH + H+ + 7,9,12-Octaketide intermediate 1 <=> 7,9,12-Octaketide intermediate 2 + NADP  (cytosol)
   Genes: msao:MYCSP_12660

3. R09265, EC 4.2.1.-
   7,9,12-Octaketide intermediate 2 <=> 7,9,12-Octaketide intermediate 3 + 2 H2O  (cytosol)
   Genes: salj:SMD11_0678 or noz:DMB37_03535

4. R09264, EC 1.1.1.-
   7,9,12-Decaketide intermediate 4 + NADPH + H+ <=> 7,9,12-Decaketide intermediate 5 + NADP  (cytosol)
   Genes: msao:MYCSP_12660

5. R09263, EC 1.1.1.-
   7,9,12-Decaketide intermediate 1 + NADPH + H+ <=> 7,9,12-Decaketide intermediate 2 + NADP  (cytosol)
   Genes: msao:MYCSP_12660

Subsystem: Biosynthesis of type II polyketide backbone